Organism: Rattus norvegicus

Inferred computationally, by protein orthology, from the curated human pathway; names of forms and residue numbers follow that pathway's proteins.

Steps (the source gives no order; links and order are inferred where one step's product is used by another):

Reaction 1: Cholesterol is hydroxylated to 25-hydroxycholesterol
CHOL + NADPH + O2 + H+ → NADP+ + 25OH-CHOL + H2O
Takes place in: cytosol
Catalysed by: CH25H (Fe2+ cofactor) [endoplasmic reticulum membrane], steroid hydroxylase activity
Where:
  CHOL = cholesterol
  25OH-CHOL = 25-hydroxycholesterol
  CH25H (Fe2+ cofactor) = complex of Fe2+, CH25H
PMID: 9852097
Leads to: step 2

Reaction 2: CYP7B1 7-hydroxylates 25OH-CHOL
NADPH + O2 + 25OH-CHOL + H+ → NADP+ + CHOL3b,7a,25TRIOL + H2O
Takes place in: cytosol
Catalysed by: Cytochrome P450 (CYP7B1 based) [endoplasmic reticulum membrane], oxysterol 7-alpha-hydroxylase activity
Inhibitors (-): NCOA1,2:RXRA:NR1H4:DCA,CDCA,LCHA [nucleoplasm]
Where:
  CHOL3b,7a,25TRIOL = 7alpha,25-dihydroxycholesterol
  Cytochrome P450 (CYP7B1 based) = any of CYP7B1, CYP7A1
  NCOA1,2:RXRA:NR1H4:DCA,CDCA,LCHA = complex of NCOA2, A0A8I6APA0, RXRA, NR1H4:DCA,CDCA,LCHA
  NR1H4:DCA,CDCA,LCHA = complex of DCA,CDCA,LCHA, NR1H4
  DCA,CDCA,LCHA = any of DCA, CDCA, LCHA
  DCA = deoxycholate
  CDCA = chenodeoxycholate
  LCHA = lithocholate
PMID: 10588945
Follows, from another pathway: FXR binds bile acids

Reaction 3: OSBP exchanges 25OH-CHOL with PI4P from ER membrane to Golgi membrane
PI4P [Golgi membrane] + 25OH-CHOL [endoplasmic reticulum membrane] → 25OH-CHOL [Golgi membrane] + PI4P [endoplasmic reticulum membrane]
Catalysed by: OSBP [cytosol], sterol transfer activity
Where:
  PI4P = 1-phosphatidyl-1D-myo-inositol 4-phosphate
PMID: 24209621
Leads on, in another pathway, to: PI4P is dephosphorylated to PI by SACM1L at the ER membrane

Reaction 4: OSBPs transport 25OH-CHOL from ER membrane to plasma membrane
25OH-CHOL [endoplasmic reticulum membrane] → 25OH-CHOL [plasma membrane]
Catalysed by: OSBPs [cytosol], sterol transfer activity
Where:
  OSBPs = any of Q5BK47, OSBPL3, OSBPL6, OSBPL7, OSBPL9, Osbpl1a
PMID: 23830809, 11802775, 17428193, 23428468, 24742681, 26715851
Leads on, in another pathway, to: PI4P is dephosphorylated to PI by SACM1L at the ER membrane

Genes (sub-pathways included) (38): A0A8I6APA0, Abcb11, Acot8, Acox2, Akr1c1, Akr1c12, Akr1c12l1, Akr1c13, Akr1c14, Akr1c19, Akr1c2, Akr1c3, Akr1c3l1, Akr1d1, Amacr, Baat, Ch25h, Cyp27a1, Cyp39a1, Cyp46a1, Cyp7a1, Cyp7b1, Cyp8b1, Hsd17b4, Hsd3b7, Ncoa2, Nr1h4, Osbp, Osbpl1a, Osbpl3, Osbpl6, Osbpl7, Osbpl9, Q5BK47, Rxra, Scp2, Slc27a2, Slc27a5

These steps make up the pathway: Synthesis of bile acids and bile salts
Reactome R-RNO-192105; GO: bile acid biosynthetic process (GO:0006699)

Parent pathway: Bile acid and bile salt metabolism
Child pathways:
- Synthesis of bile acids and bile salts via 24-hydroxycholesterol
- Synthesis of bile acids and bile salts via 27-hydroxycholesterol
- Synthesis of bile acids and bile salts via 7alpha-hydroxycholesterol

PMID: 12543708, 11969205